Glycine biosynthesis in Rodentibacter rarus

Class: Amino-acid biosynthesis. Proteins placed by automatic annotation (unreviewed entries).

Sub-pathway: glycine from L-serine
Step 1 of 1: glycine hydroxymethyltransferase (EC 2.1.2.1). Genes: glyA (BKK50_00915, A0A1V3IRU1)
  (6R)-5,10-methylene-5,6,7,8-tetrahydrofolate + glycine + H2O = (6S)-5,6,7,8-tetrahydrofolate + L-serine [RHEA:15481]
